MapMan bin: Secondary metabolism > betaines > glycinebetaine biosynthesis
Species: Zea mays
Database: MapMan bin assignment (PLAZA 5.0)
Identifier: 9.3.1
Parent bin: Secondary metabolism > betaines
Child terms with annotated genes: Secondary metabolism > betaines > glycinebetaine biosynthesis > choline monooxygenase (1); Secondary metabolism > betaines > glycinebetaine biosynthesis > betaine-aldehyde dehydrogenase (3)

Secondary metabolism > betaines > glycinebetaine biosynthesis > choline monooxygenase (1):
LOC778432

Secondary metabolism > betaines > glycinebetaine biosynthesis > betaine-aldehyde dehydrogenase (3):
- AMADH1A (Aminoaldehyde dehydrogenase 1a)
- LOC541949 (betaine aldehyde dehydrogenase)
- LOC606443 (betaine aldehyde dehydrogenase)
